CTP biosynthesis via de novo pathway in Paenibacillus solani

Class: Pyrimidine metabolism. Proteins placed by automatic annotation (unreviewed entries).

Sub-pathway: UDP from UMP (UMPK route)
Step 1 of 1: UMP kinase (EC 2.7.4.22). Genes: pyrH (AM231_13085, A0A0M1P7G7)
  UMP + ATP = UDP + ADP [RHEA:24400]

Sub-pathway: CTP from UDP
Step 2 of 2: CTP synthase (glutamine hydrolyzing) (EC 6.3.4.2). Genes: pyrG (AM231_24175, A0A0M1N0T5)
  UTP + L-glutamine + ATP + H2O = CTP + L-glutamate + ADP + phosphate + 2 H(+) [RHEA:26426]
  L-glutamine + H2O = L-glutamate + NH4(+) [RHEA:15889]
  UTP + NH4(+) + ATP = CTP + ADP + phosphate + 2 H(+) [RHEA:16597]
